# Peptidoglycan biosynthesis - Azospirillum brasilense Az39
KEGG pathway abq00550
Organism: Azospirillum brasilense Az39 (Prokaryotes > Bacteria > Alphaproteobacteria > Azospirillum)
Genes are placed on KEGG's reference pathway by orthology. The organism may not use every step.
Class: Metabolism > Glycan biosynthesis and metabolism

Reactions:
- UDP-N-acetyl-alpha-D-glucosamine => UDP-N-acetyl-3-(1-carboxyvinyl)-D-glucosamine. Phosphoenolpyruvate + UDP-N-acetyl-alpha-D-glucosamine <=> UDP-N-acetyl-3-(1-carboxyvinyl)-D-glucosamine + Orthophosphate (R00660, EC 2.5.1.7). Catalysed by UDP-N-acetylglucosamine 1-carboxyvinyltransferase: ABAZ39_04860.
- UDP-N-acetyl-3-(1-carboxyvinyl)-D-glucosamine => UDP-N-acetylmuramate. UDP-N-acetylmuramate + NAD+ <=> UDP-N-acetyl-3-(1-carboxyvinyl)-D-glucosamine + NADH + H+ (R03191, EC 1.3.1.98). Catalysed by UDP-N-acetylmuramate dehydrogenase: ABAZ39_02785.
- UDP-N-acetylmuramate => UDP-N-acetylmuramoyl-L-alanine. ATP + UDP-N-acetylmuramate + L-Alanine <=> ADP + Orthophosphate + UDP-N-acetylmuramoyl-L-alanine (R03193, EC 6.3.2.8). Catalysed by UDP-N-acetylmuramate--alanine ligase: murC (ABAZ39_02790).
- UDP-N-acetylmuramoyl-L-alanine => UDP-N-acetylmuramoyl-L-alanyl-D-glutamate. ATP + UDP-N-acetylmuramoyl-L-alanine + D-Glutamate <=> ADP + Orthophosphate + UDP-N-acetylmuramoyl-L-alanyl-D-glutamate (R02783, EC 6.3.2.9). Catalysed by UDP-N-acetylmuramoylalanine--D-glutamate ligase: ABAZ39_02810.
- UDP-N-acetylmuramoyl-L-alanyl-gamma-D-glutamyl-L-lysine + D-Alanyl-D-alanine => UDPMurNAc(oyl-L-Ala-D-gamma-Glu-L-Lys-D-Ala-D-Ala). ATP + UDP-N-acetylmuramoyl-L-alanyl-gamma-D-glutamyl-L-lysine + D-Alanyl-D-alanine <=> ADP + Orthophosphate + UDPMurNAc(oyl-L-Ala-D-gamma-Glu-L-Lys-D-Ala-D-Ala) (R04573, EC 6.3.2.10). Catalysed by UDP-N-acetylmuramoyl-tripeptide--D-alanyl-D-alanine ligase: ABAZ39_02820.
- UDPMurNAc(oyl-L-Ala-D-gamma-Glu-L-Lys-D-Ala-D-Ala) + di-trans,poly-cis-Undecaprenyl phosphate => MurAc(oyl-L-Ala-D-gamma-Glu-L-Lys-D-Ala-D-Ala)-diphospho-undecaprenol. UDPMurNAc(oyl-L-Ala-D-gamma-Glu-L-Lys-D-Ala-D-Ala) + di-trans,poly-cis-Undecaprenyl phosphate <=> UMP + MurAc(oyl-L-Ala-D-gamma-Glu-L-Lys-D-Ala-D-Ala)-diphospho-undecaprenol (R05629, EC 2.7.8.13). Catalysed by phospho-N-acetylmuramoyl-pentapeptide-transferase: mraY (ABAZ39_02815).
- MurAc(oyl-L-Ala-D-gamma-Glu-L-Lys-D-Ala-D-Ala)-diphospho-undecaprenol => Undecaprenyl-diphospho-N-acetylmuramoyl-(N-acetylglucosamine)-L-alanyl-gamma-D-glutamyl-L-lysyl-D-alanyl-D-alanine. MurAc(oyl-L-Ala-D-gamma-Glu-L-Lys-D-Ala-D-Ala)-diphospho-undecaprenol + UDP-N-acetyl-alpha-D-glucosamine <=> Undecaprenyl-diphospho-N-acetylmuramoyl-(N-acetylglucosamine)-L-alanyl-gamma-D-glutamyl-L-lysyl-D-alanyl-D-alanine + UDP (R05662, EC 2.4.1.227). Catalysed by UDP-N-acetylglucosamine--N-acetylmuramyl-(pentapeptide) pyrophosphoryl-undecaprenol N-acetylglucosamine transferase: ABAZ39_02800.
- UDP-N-acetylmuramoyl-L-alanyl-D-glutamate => UDP-N-acetylmuramoyl-L-alanyl-gamma-D-glutamyl-meso-2,6-diaminopimelate. ATP + UDP-N-acetylmuramoyl-L-alanyl-D-glutamate + meso-2,6-Diaminoheptanedioate <=> ADP + Orthophosphate + UDP-N-acetylmuramoyl-L-alanyl-gamma-D-glutamyl-meso-2,6-diaminopimelate (R02788, EC 6.3.2.13). Catalysed by UDP-N-acetylmuramoyl-L-alanyl-D-glutamate--2,6-diaminopimelate ligase: ABAZ39_02825.
- UDP-N-acetylmuramoyl-L-alanyl-gamma-D-glutamyl-meso-2,6-diaminopimelate + D-Alanyl-D-alanine => UDP-N-acetylmuramoyl-L-alanyl-D-glutamyl-6-carboxy-L-lysyl-D-alanyl-D-alanine. ATP + UDP-N-acetylmuramoyl-L-alanyl-gamma-D-glutamyl-meso-2,6-diaminopimelate + D-Alanyl-D-alanine <=> ADP + Orthophosphate + UDP-N-acetylmuramoyl-L-alanyl-D-glutamyl-6-carboxy-L-lysyl-D-alanyl-D-alanine (R04617, EC 6.3.2.10). Catalysed by UDP-N-acetylmuramoyl-tripeptide--D-alanyl-D-alanine ligase: ABAZ39_02820.
- UDP-N-acetylmuramoyl-L-alanyl-D-glutamyl-6-carboxy-L-lysyl-D-alanyl-D-alanine + di-trans,poly-cis-Undecaprenyl phosphate => Undecaprenyl-diphospho-N-acetylmuramoyl-L-alanyl-D-glutamyl-meso-2,6-diaminopimeloyl-D-alanyl-D-alanine. UDP-N-acetylmuramoyl-L-alanyl-D-glutamyl-6-carboxy-L-lysyl-D-alanyl-D-alanine + di-trans,poly-cis-Undecaprenyl phosphate <=> UMP + Undecaprenyl-diphospho-N-acetylmuramoyl-L-alanyl-D-glutamyl-meso-2,6-diaminopimeloyl-D-alanyl-D-alanine (R05630, EC 2.7.8.13). Catalysed by phospho-N-acetylmuramoyl-pentapeptide-transferase: mraY.
- Undecaprenyl-diphospho-N-acetylmuramoyl-L-alanyl-D-glutamyl-meso-2,6-diaminopimeloyl-D-alanyl-D-alanine => Undecaprenyl-diphospho-N-acetylmuramoyl-(N-acetylglucosamine)-L-alanyl-D-glutamyl-meso-2,6-diaminopimeloyl-D-alanyl-D-alanine. Undecaprenyl-diphospho-N-acetylmuramoyl-L-alanyl-D-glutamyl-meso-2,6-diaminopimeloyl-D-alanyl-D-alanine + UDP-N-acetyl-alpha-D-glucosamine <=> Undecaprenyl-diphospho-N-acetylmuramoyl-(N-acetylglucosamine)-L-alanyl-D-glutamyl-meso-2,6-diaminopimeloyl-D-alanyl-D-alanine + UDP (R05032, EC 2.4.1.227). Catalysed by UDP-N-acetylglucosamine--N-acetylmuramyl-(pentapeptide) pyrophosphoryl-undecaprenol N-acetylglucosamine transferase: ABAZ39_02800.
- UDP-N-acetyl-3-(1-carboxyvinyl)-D-glucosamine => UDP-N-acetylmuramate. UDP-N-acetylmuramate + NADP+ <=> UDP-N-acetyl-3-(1-carboxyvinyl)-D-glucosamine + NADPH + H+ (R03192, EC 1.3.1.98). Catalysed by UDP-N-acetylmuramate dehydrogenase: ABAZ39_02785.
- D-Alanine <=> D-Alanyl-D-alanine. ATP + 2 D-Alanine <=> ADP + Orthophosphate + D-Alanyl-D-alanine (R01150, EC 6.3.2.4). Catalysed by D-alanine-D-alanine ligase: ABAZ39_02780, ABAZ39_13155.
- trans,trans-Farnesyl diphosphate => di-trans,poly-cis-Undecaprenyl diphosphate. trans,trans-Farnesyl diphosphate + 8 Isopentenyl diphosphate <=> di-trans,poly-cis-Undecaprenyl diphosphate + 8 Diphosphate (R06447, EC 2.5.1.31). Catalysed by undecaprenyl diphosphate synthase: ABAZ39_08215.
- di-trans,poly-cis-Undecaprenyl diphosphate => di-trans,poly-cis-Undecaprenyl phosphate. di-trans,poly-cis-Undecaprenyl diphosphate + H2O <=> di-trans,poly-cis-Undecaprenyl phosphate + Orthophosphate (R05627, EC 3.6.1.27). Catalysed by undecaprenyl-diphosphatase: ABAZ39_15570, ABAZ39_25625.

Other genes on the map:
- ABAZ39_12175: peptidoglycan transglycosylase [K03814; EC 2.4.99.28]
- ABAZ39_03300: penicillin-binding protein [K05366; EC 2.4.99.28, 3.4.16.4]
- ABAZ39_13330: carboxypeptidase [K05366; EC 2.4.99.28, 3.4.16.4]
- ABAZ39_02805: cell division protein FtsW [K03588; EC 2.4.99.28]
- ABAZ39_20170: cell wall shape-determining protein [K05837; EC 2.4.99.28]
- ABAZ39_08960: penicillin-binding protein [K05515; EC 3.4.16.4]
- ABAZ39_02830: penicillin-binding protein [K03587; EC 3.4.16.4]
- ABAZ39_06680: D-Ala-D-Ala carboxypeptidase [K07258; EC 3.4.16.4]
- ABAZ39_10370: D-alanyl-D-alanine carboxypeptidase [K07258; EC 3.4.16.4]
- ABAZ39_21515: D-alanyl-D-alanine carboxypeptidase [K07259; EC 3.4.16.4, 3.4.21.-]
